A KEGG organism pathway
Organism: Thiohalobacter thiocyanaticus (Prokaryotes > Bacteria > other Gammaproteobacteria > Thiohalobacter)
Genes are placed on KEGG's reference pathway by orthology. The organism may not use every step.

## Genes
FOKN1_2769: NTP pyrophosphohydrolases [K08311; EC 3.6.1.-]
FOKN1_1822: ribonuclease E [K08300; EC 3.1.26.12]
FOKN1_0810: DNA/RNA helicase [K03732; EC 5.6.2.7]
FOKN1_2056: enolase [K01689; EC 4.2.1.11]
FOKN1_1754: polynucleotide phosphorylase/polyadenylase [K00962; EC 2.7.7.8]
FOKN1_1482: DNA/RNA helicases [K11927; EC 5.6.2.7]
FOKN1_2489: exoribonuclease R [K12573; EC 3.1.13.1]
FOKN1_1612: ATP-dependent DNA helicase RecQ [K03654; EC 5.6.2.4]
FOKN1_0808: transcription termination factor [K03628]
FOKN1_1693: chaperone Hsp70, co-chaperone with DnaJ [K04043]
FOKN1_0602: chaperonin GroEL [K04077; EC 5.6.1.7]
FOKN1_2498: uncharacterized protein [K03666]
FOKN1_2558: polyphosphate kinase [K00937; EC 2.7.4.1]
FOKN1_2577: tRNA nucleotidyltransferase/poly(A) polymerase [K00970; EC 2.7.7.19]

This pathway is RNA degradation - Thiohalobacter thiocyanaticus.
KEGG pathway ttc03018
Class: Genetic Information Processing > Folding, sorting and degradation
